Organism: Nocardia arthritidis. Proteins placed by automatic annotation (unreviewed entries).

Sub-pathway: spermidine from putrescine
Step 1 of 1: spermidine synthase (EC 2.5.1.16). Genes: speD (F5544_29715, A0A6G9YKR8)
  S-adenosyl 3-(methylsulfanyl)propylamine + putrescine = S-methyl-5'-thioadenosine + spermidine + H(+) [RHEA:12721]

Pathway: spermidine biosynthesis (amine and polyamine biosynthesis) in Nocardia arthritidis.
